A KEGG organism pathway
Organism: Allobaculum sp. Allo2 (Prokaryotes > Bacteria > other Bacillota > Allobaculum)
Genes are placed on KEGG's reference pathway by orthology. The organism may not use every step.
Only part of this genome's gene assignments is listed here.

Reactions:
  (2S,4S)-4-Hydroxy-2,3,4,5-tetrahydrodipicolinate => 2,3,4,5-Tetrahydrodipicolinate. 2,3,4,5-Tetrahydrodipicolinate + NAD+ + H2O <=> (2S,4S)-4-Hydroxy-2,3,4,5-tetrahydrodipicolinate + NADH + H+ (R04198, EC 1.17.1.8). Catalysed by 4-hydroxy-tetrahydrodipicolinate reductase: dapB (KWG61_04400).
  (2S,4S)-4-Hydroxy-2,3,4,5-tetrahydrodipicolinate => 2,3,4,5-Tetrahydrodipicolinate. 2,3,4,5-Tetrahydrodipicolinate + NADP+ + H2O <=> (2S,4S)-4-Hydroxy-2,3,4,5-tetrahydrodipicolinate + NADPH + H+ (R04199, EC 1.17.1.8). Catalysed by 4-hydroxy-tetrahydrodipicolinate reductase: dapB.

Name of this pathway: Monobactam biosynthesis - Allobaculum sp. Allo2
KEGG pathway allo00261
Class: Metabolism > Biosynthesis of other secondary metabolites
